Riboflavin biosynthesis in Sphingobium indicum UT26S

Class: Cofactor biosynthesis. Proteins placed by automatic annotation (unreviewed entries).

Sub-pathway: 2-hydroxy-3-oxobutyl phosphate from D-ribulose 5-phosphate
Step 1 of 1: 3,4-dihydroxy-2-butanone-4-phosphate synthase (EC 4.1.99.12). Genes: ribA (SJA_C1-02930, D4YXP5), ribA (SJA_C2-03830, D4Z8C7)
  D-ribulose 5-phosphate = (2S)-2-hydroxy-3-oxobutyl phosphate + formate + H(+) [RHEA:18457]

Sub-pathway: 5-amino-6-(D-ribitylamino)uracil from GTP
Step 1 of 4: GTP cyclohydrolase II (EC 3.5.4.25). Genes: ribA (SJA_C1-35060, D4Z6V8)
  GTP + 4 H2O = 2,5-diamino-6-hydroxy-4-(5-phosphoribosylamino)-pyrimidine + formate + 2 phosphate + 3 H(+) [RHEA:23704]

Sub-pathway: riboflavin from 2-hydroxy-3-oxobutyl phosphate and 5-amino-6-(D-ribitylamino)uracil
Step 1 of 2: 6,7-dimethyl-8-ribityllumazine synthase (EC 2.5.1.78). Genes: ribH (SJA_C1-02940, D4YXP6)
  (2S)-2-hydroxy-3-oxobutyl phosphate + 5-amino-6-(D-ribitylamino)uracil = 6,7-dimethyl-8-(1-D-ribityl)lumazine + phosphate + 2 H2O + H(+) [RHEA:26152]

Not placed at a step:
Other members. Genes: ribD (SJA_C1-02910, D4YXP3)
